DTTP biosynthesis in Haloferax prahovense DSM 18310

Class: Pyrimidine metabolism. Proteins placed by automatic annotation (unreviewed entries).

Member: thymidylate synthase (EC 2.1.1.45). Genes: thyA (C457_11645, M0G745)
  dUMP + (6R)-5,10-methylene-5,6,7,8-tetrahydrofolate = 7,8-dihydrofolate + dTMP [RHEA:12104]
